Organism: Chlamydomonas reinhardtii
Source: MapMan bin assignment (PLAZA 5.0)

Genes assigned to this bin (2):
- CHLRE_07g339150v5 (uncharacterized protein)
- CHLRE_17g741450v5 (uncharacterized protein)

MapMan bin: Photosynthesis > calvin cycle > ribulose-1,5-bisphosphat carboxylase/oxygenase (RuBisCo) activity > RuBisCo assembly > CPN60 chaperonin heterodimer > subunit beta
Identifier: 1.2.1.2.1.2
Parent bin: Photosynthesis > calvin cycle > ribulose-1,5-bisphosphat carboxylase/oxygenase (RuBisCo) activity > RuBisCo assembly > CPN60 chaperonin heterodimer
